EMBL GEMs Acinetobacter defluvii WCHA30: Reactions with no subsystem
Organism: Acinetobacter defluvii WCHA30
15 reactions and 12 genes.

reaction | equation | compartment | EC | gene rule | PMID
ALCD3: Alcohol dehydrogenase (propanol) | Nicotinamide adenine dinucleotide + 1-Propanol <=> H+ + Nicotinamide adenine dinucleotide - reduced + Propanal | cytosol | 1.1.1.202 | WP_065993879.1 or WP_065994937.1 | -
ASR2: Arsenate reductase (thioredoxin) | Arsenate + Reduced thioredoxin => Arsenite + H2O + Oxidized thioredoxin | cytosol | 1.20.4.4 | WP_065993894.1 | -
CYSS2 | O-Acetyl-L-serine + Thiosulfate => Acetate + S-Sulfo-L-cysteine | cytosol | 2.5.1.47 | WP_065994376.1 | -
ECOAH5_2: 3 hydroxyacyl CoA dehydratase  3 hydroxydodecanoyl CoA | (S)-3-Hydroxydodecanoyl-CoA <=> H2O + Trans Dodec 2 enoyl CoA | cytosol | - | WP_065994374.1 | -
GRXR: Glutaredoxin reductase | Glutaredoxin (oxidized) + 2 Reduced glutathione => Glutaredoxin (reduced) + Oxidized glutathione | cytosol | 1.8.4.2 | WP_005005995.1 or WP_065993580.1 | -
GTHPe_1: Glutathione peroxidase | Oxidized glutathione + 2 H2O <=> 2 Reduced glutathione + Hydrogen peroxide | extracellular space | - | WP_065992683.1 | -
HOPNTAL3 | 4-Hydroxy-2-oxopentanoate => Acetaldehyde + Pyruvate | cytosol | 4.1.3.39 | WP_033917429.1 | -
KAT2: 3-ketoacyl-CoA thiolase | 3-Oxohexanoyl-CoA + Coenzyme A => Acetyl-CoA + Butanoyl-CoA | cytosol | 2.3.1.9 | WP_065993335.1 or WP_065994443.1 or WP_065995284.1 | -
HMGCOASi: Hydroxymethylglutaryl CoA synthase (ir) | Acetoacetyl-CoA + Acetyl-CoA + H2O => Coenzyme A + H+ + Hydroxymethylglutaryl CoA | cytosol | 2.3.3.10 | - | -
KAT3: 3-ketoacyl-CoA thiolase | 3-Oxooctanoyl-CoA + Coenzyme A => Acetyl-CoA + Hexanoyl-CoA (n-C6:0CoA) | cytosol | 2.3.1.9 | WP_065993335.1 or WP_065995284.1 | -
KAT4: 3-ketoacyl-CoA thiolase | 3-Oxodecanoyl-CoA + Coenzyme A => Acetyl-CoA + Octanoyl-CoA (n-C8:0CoA) | cytosol | 2.3.1.9 | WP_065993335.1 or WP_065995284.1 | -
KAT5: 3-ketoacyl-CoA thiolase | 3-Oxododecanoyl-CoA + Coenzyme A => Acetyl-CoA + Decanoyl-CoA (n-C10:0CoA) | cytosol | 2.3.1.9 | WP_065993335.1 or WP_065995284.1 | -
KAT6: 3-ketoacyl-CoA thiolase | 3-Oxotetradecanoyl-CoA + Coenzyme A => Acetyl-CoA + Dodecanoyl-CoA (n-C12:0CoA) | cytosol | 2.3.1.9 | WP_065993335.1 or WP_065995284.1 | -
KAT7: 3-ketoacyl-CoA thiolase | 3-Oxohexadecanoyl-CoA + Coenzyme A => Acetyl-CoA + Tetradecanoyl-CoA (n-C14:0CoA) | cytosol | 2.3.1.9 | WP_065993335.1 or WP_065995284.1 | -
Growth: Biomass reaction | 0.000215957 10-Formyltetrahydrofolate + 0.497466 L-Alanine + 0.000215957 S-Adenosyl-L-methionine + 0.286451 L-Arginine + 0.233442 L-Asparagine + 0.233442 L-Aspartate + 52.4155 ATP + 0.00504062 Calcium + 0.00504062 Chloride + 0.000557809 Coenzyme A + 9.68419e-05 Co2+ + 0.129292 CTP + 0.000686609 Cu2+ + 0.0886878 L-Cysteine + 0.0253397 DATP + 0.0261638 DCTP + 0.0261638 DGTP + 0.0253397 DTTP + 0.000215957 Flavin adenine dinucleotide oxidized + 0.00650293 Fe2+ + 0.00756142 Fe3+ + 0.254849 L-Glutamine + 0.254849 L-Glutamate + 0.59329 Glycine + 0.208303 GTP + 47.0666 H2O + 0.0917461 L-Histidine + 0.281354 L-Isoleucine + 0.189029 Potassium + 0.436303 L-Leucine + 0.332324 L-Lysine + 0.148832 L-Methionine + 0.00840103 Magnesium + 0.000215957 5,10-Methylenetetrahydrofolate + 0.000669178 Mn2+ + 9.68419e-05 Menaquinol 8 + 0.00177318 Nicotinamide adenine dinucleotide + 0.000432883 Nicotinamide adenine dinucleotide phosphate + 0.179414 L-Phenylalanine + 0.214074 L-Proline + 0.000215957 Pyridoxal 5'-phosphate + 0.000215957 Riboflavin + 0.208977 L-Serine + 0.004201 Sulfate + 0.000215957 5,6,7,8-Tetrahydrofolate + 0.000215957 Thiamine diphosphate + 0.245675 L-Threonine + 0.0550478 L-Tryptophan + 0.133541 L-Tyrosine + 0.0968419 Undecaprenyl-diphospho-N-acetylmuramoyl-(N-acetylglucosamine)-L-ala-D-glu-meso-2,6-diaminopimeloyl-D-ala-D-ala + 0.139553 UTP + 0.409798 L-Valine + 0.000330231 Zinc => 52.2462 ADP + 52.2462 H+ + 52.242 Phosphate + 0.749462 Diphosphate | cytosol | - | - | -